NOD-like receptor signaling pathway - Meleagris gallopavo (turkey)
KEGG pathway mgp04621
Organism: Meleagris gallopavo (turkey) (Eukaryotes > Animals > Birds > Galliformes)
The steps and any description are KEGG's general ones. This genome's genes are matched to them by orthology.
Class: Organismal Systems > Immune system

Specific families of pattern recognition receptors are responsible for detecting various pathogens and generating innate immune responses. The intracellular NOD-like receptor (NLR) family contains more than 20 members in mammals and plays a pivotal role in the recognition of intracellular ligands. NOD1 and NOD2, two prototypic NLRs, sense the cytosolic presence of the bacterial peptidoglycan fragments that escaped from endosomal compartments, driving the activation of NF-{kappa}B and MAPK, cytokine production and apoptosis. On the other hand, a different set of NLRs induces caspase-1 activation through the assembly of multiprotein complexes called inflammasomes. The activated of caspase-1 regulates maturation of the pro-inflammatory cytokines IL-1B, IL-18 and drives pyroptosis.

Interactions and regulation (reference wiring, genes placed by orthology):
SUGT1 activates NOD1.
NOD1 activates ATG16L1 and RIPK2.
ATG16L1 binds ATG5 and ATG12.
ATG16L1 activates GABARAPL1 group (GABARAPL1, GABARAPL2, MAP1LC3A, MAP1LC3C).
ATG12 activates GABARAPL1 group.
ATG5 binds ATG12.
ATG5 activates GABARAPL1 group.
RIPK2 activates TAB1/TAB2/TAB3 and TRAF3.
TRAF3 activates IKBKE.
IKBKE binds TBK1 and TANK.
IKBKE activates IRF7 by phosphorylation.
IRF7 activates LOC104915046/LOC109363864.
TAB1/TAB2/TAB3 binds MAP3K7.
MAP3K7 activates CHUK/IKBKB, MAPK1, MAPK9/MAPK10/MAPK8 and MAPK12 group (MAPK12, MAPK11, MAPK14, MAPK13) by phosphorylation.
CHUK/IKBKB phosphorylates NFKBIA/NFKBIB.
NFKBIA/NFKBIB dissociates from NFKB1.
NFKB1 activates IL1RN, IL18, IL6, IL8/LOC100546187, LOC100545187 and LOC100538374 group (LOC100538374, LOC100538528, LOC104911326, LOC146544059).
MAPK1 activates JUN by phosphorylation.
JUN activates IL1RN, IL18, IL6, IL8/LOC100546187, LOC100545187 and LOC100538374 group.
MAPK12 group activates JUN by phosphorylation.
MAPK9/MAPK10/MAPK8 activates JUN by phosphorylation.
RBCK1 activates RIPK2 by ubiquitination.
XIAP activates RIPK2 by ubiquitination.
BIRC2 activates RIPK2 by ubiquitination.
CARD9 activates RIPK2.
TRAF2/TRAF5/TRAF6 activates RIPK2.
TNFAIP3 activates RIPK2.
NLRX1 inhibits MAVS.
MAVS activates TRAF3.
ATP activates P2RX7.
BCL2 inhibits 100547403 [NLRP1]/104910812 [NLRP1].
BCL2L1 inhibits 100547403 [NLRP1]/104910812 [NLRP1].
Calcium cation activates CASR/GPRC6A.
CASR/GPRC6A activates PLCB4 group (PLCB4, PLCB1, PLCB2, 100548128 [PLCB]).
PLCB4 group activates D-myo-Inositol 1,4,5-trisphosphate.
D-myo-Inositol 1,4,5-trisphosphate activates ITPR1/ITPR2/ITPR3.
ITPR1/ITPR2/ITPR3 activates Calcium cation.
RNASEL activates DHX33.
DHX33 binds MAVS.
MAVS binds MFN1/MFN2.
LOC100541513/LOC100541666 activates 100549639 [CASP1].
LOC100541513/LOC100541666 binds FADD.
TLR4 activates TICAM1 and MYD88.
TICAM1 activates IRF7.
MYD88 activates IRAK4.
IRAK4 binds TRAF6.
LOC104915046/LOC109363864 activates IFNAR1/IFNAR2.
IFNAR1/IFNAR2 activates JAK1 and TYK2.
JAK1 binds TYK2.
JAK1 activates STAT1/STAT2.
NAMPT activates CYBB.
CYBB binds CYBA.
L-Homocysteine activates CYBB.
RIPK1 activates DNM1L.
TXNIP binds TXN/TXN2.
SUGT1 binds HSP90AA1/HSP90AB1.
NFKBIA/NFKBIB activates NFKB1 by dissociation.
100549639 [CASP1] activates IL1RN and IL18.
100544081 [NLRP12] inhibits NFKB1.
RHOA activates PKN2.
STING1 activates TBK1.
TBK1 activates IRF7 and NFKB1.
NFKB1 activates LOC104915046/LOC109363864.

Genes:
RNASEL (100547585): ribonuclease L [K01165]
CTSB (100544902): cathepsin B [K01363; EC 3.4.22.1]
100549639: uncharacterized protein LOC100549639 [K01370; EC 3.4.22.36]
BCL2 (100545008): apoptosis regulator Bcl-2 [K02161]
FADD (100540536): FAS-associated death domain protein [K02373]
NFKB1 (100547165): nuclear factor NF-kappa-B p105 subunit isoform X1 [K02580]
NFKBIB (104916831): NF-kappa-B inhibitor beta [K02581]
RIPK1 (100542115): receptor-interacting serine/threonine-protein kinase 1 [K02861; EC 2.7.11.1]
TRAF2 (100545697): TNF receptor-associated factor 2 isoform X1 [K03173; EC 2.3.2.27]
TRAF3 (100549776): TNF receptor-associated factor 3 [K03174]
TRAF6 (100544809): TNF receptor-associated factor 6 [K03175; EC 2.3.2.27]
PANX1 (100548127): pannexin 1 [K03443]
NAMPT (100546626): nicotinamide phosphoribosyltransferase [K03462; EC 2.4.2.12]
TXN (100540930): LOW QUALITY PROTEIN: thioredoxin [K03671]
TXN2 (100545770): thioredoxin, mitochondrial [K03671]
HSP90AA1 (100548090): heat shock protein HSP 90-alpha [K04079]
HSP90AB1 (100549456): heat shock protein HSP 90-beta [K04079]
MAPK1 (100543845): mitogen-activated protein kinase 1 [K04371; EC 2.7.11.24]
LOC100541513 (100541513): caspase-8 [K04398; EC 3.4.22.61]
LOC100541666 (100541666): caspase-8-like [K04398; EC 3.4.22.61]
TAB1 (100543083): TGF-beta-activated kinase 1 and MAP3K7-binding protein 1 [K04403]
TAB2 (100540789): TGF-beta-activated kinase 1 and MAP3K7-binding protein 2 [K04404]
MAP3K7 (100539749): mitogen-activated protein kinase kinase kinase 7 isoform X1 [K04427; EC 2.7.11.25]
MAPK9 (100541011): mitogen-activated protein kinase 9 isoform X1 [K04440; EC 2.7.11.24]
MAPK10 (100542628): mitogen-activated protein kinase 10 isoform X1 [K04440; EC 2.7.11.24]
MAPK8 (100547737): mitogen-activated protein kinase 8 isoform X2 [K04440; EC 2.7.11.24]
MAPK12 (100540259): mitogen-activated protein kinase 12 [K04441; EC 2.7.11.24]
MAPK11 (100540416): mitogen-activated protein kinase 11 isoform X1 [K04441; EC 2.7.11.24]
MAPK14 (100546830): mitogen-activated protein kinase 14 isoform X1 [K04441; EC 2.7.11.24]
MAPK13 (100546983): mitogen-activated protein kinase 13 isoform X1 [K04441; EC 2.7.11.24]
JUN (100548501): transcription factor AP-1 [K04448]
CHUK (100542478): inhibitor of nuclear factor kappa-B kinase subunit alpha [K04467; EC 2.7.11.10]
RHOA (100547488): transforming protein RhoA [K04513]
IL1RN (100034741): interleukin 1 receptor antagonist [K04519]
BCL2L1 (100539573): bcl-2-like protein 1 [K04570]
CASR (104909275): extracellular calcium-sensing receptor [K04612]
GPRC6A (100538668): G-protein coupled receptor family C group 6 member A [K04622]
XIAP (100542540): E3 ubiquitin-protein ligase XIAP isoform X1 [K04725; EC 2.3.2.27]
MYD88 (100541304): myeloid differentiation primary response protein MyD88 [K04729]
IRAK4 (100538968): interleukin-1 receptor-associated kinase 4 isoform X1 [K04733; EC 2.7.11.1]
NFKBIA (100549878): NF-kappa-B inhibitor alpha [K04734]
ITPR1 (100540293): inositol 1,4,5-triphosphate receptor type 1 [K04958]
ITPR2 (100551445): inositol 1,4,5-triphosphate receptor type 2 [K04959]
ITPR3 (104914537): inositol 1,4,5-triphosphate receptor type 3 [K04960]
100540299: transient receptor potential cation channel subfamily V member 2 [K04971]
TRPM2 (100544662): transient receptor potential cation channel subfamily M member 2 isoform X1 [K04977; EC 3.6.1.13]
TRPM7 (100542333): LOW QUALITY PROTEIN: transient receptor potential cation channel subfamily M member 7 [K04982; EC 2.7.11.1]
IFNAR1 (100542669): interferon alpha/beta receptor 1 [K05130]
IFNAR2 (100539587): interferon alpha/beta receptor 2 isoform X1 [K05131]
P2RX7 (100543425): P2X purinoceptor 7 [K05220]
IL6 (100548599): interleukin-6 [K05405]
TBK1 (100542773): LOW QUALITY PROTEIN: serine/threonine-protein kinase TBK1 [K05410; EC 2.7.11.10]
LOC104915046 (104915046): interferon alpha-7-like [K05414]
LOC109363864 (109363864): interferon type B-like [K05415]
IL18 (100303691): interleukin-18 isoform X1 [K05482]
TICAM1 (100541581): toll-like receptor adapter molecule 1 [K05842]
PLCB4 (100547667): 1-phosphatidylinositol 4,5-bisphosphate phosphodiesterase beta-4 [K05858; EC 3.1.4.11]
100548128: LOW QUALITY PROTEIN: 1-phosphatidylinositol 4,5-bisphosphate phosphodiesterase beta-1-like [K05858; EC 3.1.4.11]
PLCB1 (104909532): 1-phosphatidylinositol 4,5-bisphosphate phosphodiesterase beta-1 isoform X1 [K05858; EC 3.1.4.11]
PLCB2 (664713): 1-phosphatidylinositol 4,5-bisphosphate phosphodiesterase beta-2 [K05858; EC 3.1.4.11]
VDAC1 (100545075): voltage-dependent anion channel protein 1 [K05862]
MFN2 (100542450): mitofusin-2 [K06030; EC 3.6.5.-]
PRKCD (100541931): protein kinase C delta type [K06068; EC 2.7.11.13]
YWHAE (100550664): 14-3-3 protein epsilon isoform X1 [K06630]
IKBKB (100542558): inhibitor of nuclear factor kappa-B kinase subunit beta [K07209; EC 2.7.11.10]
IKBKE (100548215): inhibitor of nuclear factor kappa-B kinase subunit epsilon isoform X2 [K07211; EC 2.7.11.10]
CYBA (100544408): cytochrome b-245 light chain [K08009]
ATG12 (104917092): ubiquitin-like protein ATG12 [K08336]
ATG5 (100547360): autophagy protein 5 [K08339]
GABARAPL1 (100544791): gamma-aminobutyric acid receptor-associated protein-like 1 [K08341]
GABARAPL2 (100551271): gamma-aminobutyric acid receptor-associated protein-like 2 [K08341]
NOD1 (100550394): nucleotide-binding oligomerization domain-containing protein 1 isoform X1 [K08727]
RIPK2 (100541245): receptor-interacting serine/threonine-protein kinase 2 [K08846; EC 2.7.11.1]
IRF7 (100545324): interferon regulatory factor 7 [K09447]
TRAF5 (100541595): TNF receptor-associated factor 5 [K09849]
IL8 (100034742): interleukin 8 precursor [K10030]
LOC100546187 (100546187): interleukin-8-like [K10030]
TLR4 (100540712): LOW QUALITY PROTEIN: toll-like receptor 4 [K10160]
MAP1LC3A (100541325): microtubule-associated proteins 1A/1B light chain 3A [K10435]
MAP1LC3C (100548129): microtubule-associated proteins 1A/1B light chain 3C [K10435]
RBCK1 (104915434): ranBP-type and C3HC4-type zinc finger-containing protein 1 [K10630; EC 2.3.2.31]
JAK1 (100551269): tyrosine-protein kinase JAK1-like [K11217; EC 2.7.10.2]
TYK2 (100542141): non-receptor tyrosine-protein kinase TYK2 [K11219; EC 2.7.10.2]
STAT1 (100544816): signal transducer and activator of transcription 1-alpha/beta [K11220]
STAT2 (104916177): LOW QUALITY PROTEIN: signal transducer and activator of transcription 2 [K11221]
TNFAIP3 (100550484): tumor necrosis factor alpha-induced protein 3 [K11859; EC 3.4.19.12]
BRCC3 (100538985): lys-63-specific deubiquitinase BRCC36 [K11864; EC 3.4.19.-]
LOC100545187 (100545187): C-C motif chemokine 5 [K12499]
MAVS (100540843): mitochondrial antiviral-signaling protein [K12648]
TANK (100547888): TRAF family member-associated NF-kappa-B activator [K12650]
NLRX1 (100550259): NLR family member X1 [K12653]
STING1 (104913212): stimulator of interferon genes protein [K12654]
TAB3 (100546234): TGF-beta-activated kinase 1 and MAP3K7-binding protein 3 isoform X1 [K12793]
CARD9 (100546924): caspase recruitment domain-containing protein 9 [K12794]
SUGT1 (100543240): suppressor of G2 allele of SKP1 [K12795]
ERBIN (100539943): erbb2-interacting protein [K12796]
100547403: NACHT, LRR and PYD domains-containing protein 1b allele 2 isoform X1 [K12798]
104910812: NACHT, LRR and PYD domains-containing protein 1b allele 2-like isoform X1 [K12798]
LOC100546974 (100546974): caspase recruitment domain-containing protein 8 [K12801]
PSTPIP1 (100549788): proline-serine-threonine phosphatase interacting protein 1 [K12804]
LOC100538374 (100538374): cathelicidin antimicrobial peptide [K13916]
LOC100538528 (100538528): cathelicidin antimicrobial peptide [K13916]
LOC104911326 (104911326): cathelicidin antimicrobial peptide [K13916]
LOC146544059 (146544059): cathelicidin antimicrobial peptide [K13916]
VDAC2 (100540440): voltage-dependent anion channel protein 2 [K15040]
VDAC3 (100542716): voltage-dependent anion channel protein 3 [K15041]
BIRC2 (100543708): baculoviral IAP repeat-containing protein 2 [K16060]
DNM1L (100541339): dynamin-1-like protein [K17065; EC 3.6.5.5]
DHX33 (100541728): ATP-dependent RNA helicase DHX33 isoform X2 [K17820; EC 5.6.2.6]
ATG16L1 (100549478): autophagy-related protein 16-1 isoform X1 [K17890]
MCU (100546508): calcium uniporter protein, mitochondrial [K20858]
100544081: NACHT, LRR and PYD domains-containing protein 12 [K20865]
NEK7 (100546512): serine\/threonine-protein kinase Nek7 isoform X1 [K20876; EC 2.7.11.34]
100541213: guanylate-binding protein 1-like [K20899]
100541596: guanylate-binding protein 1-like isoform X1 [K20899]
104909200: guanylate-binding protein 1-like isoform X1 [K20899]
ANTXR2 (100539812): anthrax toxin receptor [K20909]
ANTXRL (100546147): anthrax toxin receptor [K20909]
TXNIP (104916262): thioredoxin-interacting protein [K20910]
TP53BP1 (100550605): tumor suppressor p53-binding protein 1 [K20915]
TP53BP1 (104912899): tumor suppressor p53-binding protein 1 [K20915]
THP2 (678665): beta-defensin 4 [K21100]
MFN1 (100549372): mitofusin 1 [K21356; EC 3.6.5.-]
CYBB (100543754): cytochrome b-245 heavy chain isoform X3 [K21421; EC 1.-.-.-]
PKN2 (100547068): serine/threonine-protein kinase N2 [K23691; EC 2.7.11.13]
